Organism: Jeotgalibacillus proteolyticus. Proteins placed by automatic annotation (unreviewed entries).

Sub-pathway: sn-glycerol 3-phosphate from glycerol
Step 1 of 1: glycerol kinase (EC 2.7.1.30). Genes: glpK (C4B60_00960, A0A2S5GG27)
  glycerol + ATP = sn-glycerol 3-phosphate + ADP + H(+) [RHEA:21644]

Sub-pathway: glycerone phosphate from sn-glycerol 3-phosphate (anaerobic route)
Step 1 of 1: glycerol-3-phosphate dehydrogenase (EC 1.1.5.3). Genes: C4B60_00955 (A0A2S5GG57)
  a quinone + sn-glycerol 3-phosphate = dihydroxyacetone phosphate + a quinol [RHEA:18977]

Pathway: glycerol degradation via glycerol kinase pathway (polyol metabolism) in Jeotgalibacillus proteolyticus.
